Photosynthesis > photophosphorylation > chlororespiration > NADH dehydrogenase-like (NDH) complex > electron donor-binding subcomplex E > component NdhU
Acer truncatum, MapMan bin assignment (PLAZA 5.0)

Identifier: 1.1.8.1.5.3
Parent bin: Photosynthesis > photophosphorylation > chlororespiration > NADH dehydrogenase-like (NDH) complex > electron donor-binding subcomplex E

Genes assigned to this bin (2):
- Atru.BG.20.p
- Atru.chr7.1857
